One subsystem of AGORA2 Desmospora sp 8437, a genome-scale metabolic model of Desmospora sp 8437, version 2.01: 13 reactions and 16 genes.

- 2 Acetyl-CoA ⇌ Acetoacetyl-CoA + CoA in the cytosol. Acetyl Coenzyme A C-Acetyltransferase (EC 2.3.1.9), encoded by HMPREF9374_RS10645 or (HMPREF9374_RS09160 or HMPREF9374_RS03610 or HMPREF9374_RS03420 or HMPREF9374_RS16610) or (HMPREF9374_RS16610 or HMPREF9374_RS03420 or HMPREF9374_RS03610 or HMPREF9374_RS09160).
- chorismate + L-glutamine → anthranilate + L-glutamate + H+ + Pyruvate in the cytosol. anthranilate synthase (EC 4.1.3.27), encoded by HMPREF9374_RS02030 and unknown gene.
- anthranilate + 5-Phospho-alpha-D-ribose 1-diphosphate → Diphosphate + N-(5-Phospho-D-ribosyl)anthranilate in the cytosol. anthranilate phosphoribosyltransferase (EC 2.4.2.18), encoded by HMPREF9374_RS02035.
- N-(5-Phospho-D-ribosyl)anthranilate ⇌ 1-(2-Carboxyphenylamino)-1-deoxy-D-ribulose 5-phosphate in the cytosol. phosphoribosylanthranilate isomerase (EC 5.3.1.24), encoded by HMPREF9374_RS02045 or HMPREF9374_RS18695.
- 1-(2-Carboxyphenylamino)-1-deoxy-D-ribulose 5-phosphate + H+ → C-(3-Indolyl)-glycerol 3-phosphate + CO2 + H2O in the cytosol. indole-3-glycerol-phosphate synthase (EC 4.1.1.48), encoded by HMPREF9374_RS02040.
- C-(3-Indolyl)-glycerol 3-phosphate + L-serine → Glyceraldehyde 3-phosphate + H2O + L-tryptophan in the cytosol. tryptophan synthase (indoleglycerol phosphate) (EC 4.2.1.20), encoded by HMPREF9374_RS02055 and HMPREF9374_RS02050.
- C-(3-Indolyl)-glycerol 3-phosphate ⇌ Glyceraldehyde 3-phosphate + Indole in the cytosol. (1S,2R)-1-C-(indol-3-yl)glycerol 3-phosphate (EC 4.2.1.20), encoded by HMPREF9374_RS02055 and HMPREF9374_RS02050.
- Indole + L-serine → H2O + L-tryptophan in the cytosol. tryptophan synthase (indole) (EC 4.2.1.122, 4.2.1.20), encoded by HMPREF9374_RS02055 and HMPREF9374_RS02050.
- O2 + L-tryptophan → CO2 + H2O + Indole-3-acetamide in the cytosol. Tryptophan 2-monooxygenase (EC 1.13.12.3), encoded by HMPREF9374_RS14145.
- O2 + L-tryptophan → N-formyl-L-kynurenine in the cytosol. L-Tryptophan:Oxygen 2, 3-Oxidoreductase (Decyclizing) (EC 1.13.11.11, 1.13.11.52), encoded by HMPREF9374_RS03290.
- N-formyl-L-kynurenine + H2O → L-kynurenine + Formate + H+ in the cytosol. N-Formyl-L-Kynurenine Amidohydrolase (EC 3.5.1.9), encoded by HMPREF9374_RS03280.
- chorismate + Ammonium → anthranilate + H2O + H+ + Pyruvate in the cytosol. anthranilate synthase 2 (EC 4.1.3.27), encoded by HMPREF9374_RS02030 and unknown gene.
- H2O + 3-hydroxy-L-kynurenine → 3-hydroxyanthranilate + L-alanine in the cytosol. 3-Hydroxy-L-Kynurenine Hydrolase (EC 3.7.1.3), encoded by HMPREF9374_RS03285.

Subsystem: Tryptophan metabolism